Photobacterium_phosphoreum_S39_bc34__testmultiplegenomes.RAST.fbamodel (TheMEMOLab/SalmonMicrobialGenomeAtlas_SMGA): Phenylalanine, tyrosine and tryptophan biosynthesis
Organism: Photobacterium phosphoreum
19 reactions and 17 genes.
The model file names no subsystems; reactions are grouped by the subsystem or pathway that their identifiers have in BiGG, VMH, KEGG or MetaCyc, so a group may be only a fragment of its pathway.

1. ATP:shikimate 3-phosphotransferase, EC 2.7.1.71
   ATP + Shikimate → ADP + H+ + 3-phosphoshikimate  (cytosol_0)
   Genes: Photobacterium_phosphoreum_S39_bc34__testmultiplegenomes.RAST.CDS.2062

2. Phosphoenolpyruvate 3 phosphoshikimate 5 O 1 carboxyvinyl transferase, EC 2.5.1.19
   Phosphoenolpyruvate + 3-phosphoshikimate ⇌ Phosphate + 5-O--1-Carboxyvinyl-3-phosphoshikimate  (cytosol_0)
   Genes: Photobacterium_phosphoreum_S39_bc34__testmultiplegenomes.RAST.CDS.2370 or Photobacterium_phosphoreum_S39_bc34__testmultiplegenomes.RAST.CDS.811

3. 5 O 1 Carboxyvinyl 3 phosphoshikimate phosphate lyase chorismate forming, EC 4.2.3.5
   5-O--1-Carboxyvinyl-3-phosphoshikimate → Phosphate + Chorismate  (cytosol_0)
   Genes: Photobacterium_phosphoreum_S39_bc34__testmultiplegenomes.RAST.CDS.2576

4. Chorismate pyruvate-lyase (amino-accepting), EC 4.1.3.27
   L-Glutamine + Chorismate → Pyruvate + L-Glutamate + H+ + Anthranilate  (cytosol_0)
   Genes: Photobacterium_phosphoreum_S39_bc34__testmultiplegenomes.RAST.CDS.846 and Photobacterium_phosphoreum_S39_bc34__testmultiplegenomes.RAST.CDS.845

5. N 5 Phospho D ribosylanthranilate pyrophosphate phosphoribosyl transferase, EC 2.4.2.18
   Anthranilate + PRPP → PPi + H+ + N-5-phosphoribosyl-anthranilate  (cytosol_0)
   Genes: Photobacterium_phosphoreum_S39_bc34__testmultiplegenomes.RAST.CDS.847

6. N-(5-Phospho-beta-D-ribosyl)anthranilate ketol-isomerase, EC 5.3.1.24
   N-5-phosphoribosyl-anthranilate ⇌ 1-(2-carboxyphenylamino)-1-deoxyribulose 5-phosphate  (cytosol_0)
   Genes: Photobacterium_phosphoreum_S39_bc34__testmultiplegenomes.RAST.CDS.848

7. 1 2 Carboxyphenylamino 1 deoxy D ribulose 5 phosphate carboxy lyasecyclizing, EC 4.1.1.48
   H+ + 1-(2-carboxyphenylamino)-1-deoxyribulose 5-phosphate → H2O + CO2 + Indoleglycerol phosphate  (cytosol_0)
   Genes: Photobacterium_phosphoreum_S39_bc34__testmultiplegenomes.RAST.CDS.848

8. 1S 2R 1 C indol 3 ylglycerol 3 phosphate D glyceraldehyde 3 phosphate lyase, EC 4.1.2.8, 4.2.1.20
   Indoleglycerol phosphate ⇌ Glyceraldehyde3-phosphate + indol  (cytosol_0)
   Genes: Photobacterium_phosphoreum_S39_bc34__testmultiplegenomes.RAST.CDS.849 and Photobacterium_phosphoreum_S39_bc34__testmultiplegenomes.RAST.CDS.850

9. L serine hydro lyase adding indole L tryptophan forming, EC 4.2.1.122, 4.2.1.20
   L-Serine + indol → H2O + L-Tryptophan  (cytosol_0)
   Genes: Photobacterium_phosphoreum_S39_bc34__testmultiplegenomes.RAST.CDS.849 and Photobacterium_phosphoreum_S39_bc34__testmultiplegenomes.RAST.CDS.850

10. Chorismate pyruvatemutase, EC 5.4.99.5
   Chorismate → Prephenate  (cytosol_0)
   Genes: (Photobacterium_phosphoreum_S39_bc34__testmultiplegenomes.RAST.CDS.2371 or Photobacterium_phosphoreum_S39_bc34__testmultiplegenomes.RAST.CDS.2370) or Photobacterium_phosphoreum_S39_bc34__testmultiplegenomes.RAST.CDS.2371

11. Prephenate:NAD+ oxidoreductase(decarboxylating), EC 1.3.1.12
   NAD + Prephenate → NADH + CO2 + p-hydroxyphenylpyruvate  (cytosol_0)
   Genes: Photobacterium_phosphoreum_S39_bc34__testmultiplegenomes.RAST.CDS.2370 or Photobacterium_phosphoreum_S39_bc34__testmultiplegenomes.RAST.CDS.811

12. Prephenate:NADP+ oxidoreductase(decarboxylating), EC 1.3.1.13
   NADP + Prephenate → NADPH + CO2 + p-hydroxyphenylpyruvate  (cytosol_0)
   Genes: Photobacterium_phosphoreum_S39_bc34__testmultiplegenomes.RAST.CDS.2370

13. prephenate hydro lyase decarboxylating phenylpyruvate forming, EC 4.2.1.51, 4.2.1.91
   H+ + Prephenate → H2O + CO2 + Phenylpyruvate  (cytosol_0)
   Genes: (Photobacterium_phosphoreum_S39_bc34__testmultiplegenomes.RAST.CDS.2370 or Photobacterium_phosphoreum_S39_bc34__testmultiplegenomes.RAST.CDS.2371) or Photobacterium_phosphoreum_S39_bc34__testmultiplegenomes.RAST.CDS.2371

14. chorismate pyruvate lyase amino accepting anthranilate forming, EC 4.1.3.27
   NH3 + Chorismate → H2O + Pyruvate + H+ + Anthranilate  (cytosol_0)
   Genes: Photobacterium_phosphoreum_S39_bc34__testmultiplegenomes.RAST.CDS.845 and Photobacterium_phosphoreum_S39_bc34__testmultiplegenomes.RAST.CDS.846

15. Shikimate NADP plus 3 oxidoreductase, EC 1.1.1.25, 1.1.1.282
   NADP + Shikimate ⇌ NADPH + H+ + 3-Dehydroshikimate  (cytosol_0)
   Genes: Photobacterium_phosphoreum_S39_bc34__testmultiplegenomes.RAST.CDS.1793

16. Phosphoenolpyruvate D erythrose 4 phosphate C 1 carboxyvinyltransferase phosphate hydrolysing 2 carboxy 2 oxoethyl forming, EC 2.5.1.54, 4.1.2.15
   H2O + Phosphoenolpyruvate + D-Erythrose4-phosphate → Phosphate + DAHP  (cytosol_0)
   Genes: Photobacterium_phosphoreum_S39_bc34__testmultiplegenomes.RAST.CDS.579 or Photobacterium_phosphoreum_S39_bc34__testmultiplegenomes.RAST.CDS.3456 or Photobacterium_phosphoreum_S39_bc34__testmultiplegenomes.RAST.CDS.2369

17. 2 Dehydro 3 deoxy D arabino heptonate 7 phosphate phosphate lyase cyclyzing, EC 4.2.3.4
   DAHP → Phosphate + 5-Dehydroquinate  (cytosol_0)
   Genes: Photobacterium_phosphoreum_S39_bc34__testmultiplegenomes.RAST.CDS.2063

18. 3-Dehydroquinate hydro-lyase, EC 4.2.1.10
   5-Dehydroquinate → H2O + 3-Dehydroshikimate  (cytosol_0)
   Genes: Photobacterium_phosphoreum_S39_bc34__testmultiplegenomes.RAST.CDS.1647

19. L-arogenate:NAD+ oxidoreductase, EC 1.3.1.43, 1.3.1.79
   NAD + Pretyrosine → NADH + CO2 + L-Tyrosine  (cytosol_0)
   Genes: Photobacterium_phosphoreum_S39_bc34__testmultiplegenomes.RAST.CDS.2370

Genes: Photobacterium_phosphoreum_S39_bc34__testmultiplegenomes.RAST.CDS.849, Photobacterium_phosphoreum_S39_bc34__testmultiplegenomes.RAST.CDS.850, Photobacterium_phosphoreum_S39_bc34__testmultiplegenomes.RAST.CDS.2062, Photobacterium_phosphoreum_S39_bc34__testmultiplegenomes.RAST.CDS.2370, Photobacterium_phosphoreum_S39_bc34__testmultiplegenomes.RAST.CDS.811, Photobacterium_phosphoreum_S39_bc34__testmultiplegenomes.RAST.CDS.2063, Photobacterium_phosphoreum_S39_bc34__testmultiplegenomes.RAST.CDS.846, Photobacterium_phosphoreum_S39_bc34__testmultiplegenomes.RAST.CDS.845, Photobacterium_phosphoreum_S39_bc34__testmultiplegenomes.RAST.CDS.2371, Photobacterium_phosphoreum_S39_bc34__testmultiplegenomes.RAST.CDS.1793, Photobacterium_phosphoreum_S39_bc34__testmultiplegenomes.RAST.CDS.2576, Photobacterium_phosphoreum_S39_bc34__testmultiplegenomes.RAST.CDS.848, Photobacterium_phosphoreum_S39_bc34__testmultiplegenomes.RAST.CDS.847, Photobacterium_phosphoreum_S39_bc34__testmultiplegenomes.RAST.CDS.1647, Photobacterium_phosphoreum_S39_bc34__testmultiplegenomes.RAST.CDS.579, Photobacterium_phosphoreum_S39_bc34__testmultiplegenomes.RAST.CDS.3456, Photobacterium_phosphoreum_S39_bc34__testmultiplegenomes.RAST.CDS.2369